7-cyano-7-deazaguanine biosynthesis in Methanohalophilus halophilus

Class: Purine metabolism. Proteins placed by automatic annotation (unreviewed entries).

Member: 7-carboxy-7-deazaguanine synthase (EC 4.3.99.3). Genes: queE (BHR79_05865, A0A1L3Q2H1)
  6-carboxy-5,6,7,8-tetrahydropterin + H(+) = 7-carboxy-7-carbaguanine + NH4(+) [RHEA:27974]
Member: 7-cyano-7-deazaguanine synthase (EC 6.3.4.20). Genes: queC (BHR79_05855, A0A1L3Q2F4)
  7-carboxy-7-carbaguanine + NH4(+) + 2 ATP = 7-cyano-7-carbaguanine + 2 AMP + 2 diphosphate + 2 H(+) [RHEA:27982]
